A KEGG organism pathway
Organism: Sarcophilus harrisii (Tasmanian devil) (Eukaryotes > Animals > Mammals > other Metatheria)
Genes are placed on KEGG's reference pathway by orthology. The organism may not use every step.

Interactions and regulation (reference wiring, genes placed by orthology)
* TLR9 activates MYD88.
* TLR2/TLR4 activates MYD88.
* HGF activates MET.
* ITGAL/ITGB2 binds ICAM1.
* CD40LG binds CD40.

Genes
* SDC2 (100929545): syndecan-2 [K16336]
* LRP1 (100931426): prolow-density lipoprotein receptor-related protein 1 [K04550]
* CD81 (100925644): CD81 antigen [K06508]
* HGF (100915696): hepatocyte growth factor isoform X1 [K05460]
* MET (100917007): hepatocyte growth factor receptor [K05099; EC 2.7.10.1]
* ACKR1 (100920730): atypical chemokine receptor 1 [K06574]
* 105750896: uncharacterized protein LOC105750896 isoform X2 [K06575]
* GYPC (100916191): glycophorin-C isoform X1 [K06576]
* 100919131: hemoglobin subunit alpha [K13822]
* 100921760: LOW QUALITY PROTEIN: hemoglobin subunit alpha-like [K13822]
* 100919393: hemoglobin subunit beta [K13823]
* TLR9 (100932593): toll-like receptor 9 [K10161]
* MYD88 (100927751): myeloid differentiation primary response protein MyD88 [K04729]
* TLR2 (100932981): toll-like receptor 2 [K10159]
* TLR4 (100927125): toll-like receptor 4 [K10160]
* IL10 (100917955): LOW QUALITY PROTEIN: interleukin-10 [K05443]
* TGFB1 (100932607): LOW QUALITY PROTEIN: transforming growth factor beta-1 proprotein [K13375]
* TGFB2 (100914910): transforming growth factor beta-2 proprotein [K13376]
* TGFB3 (100929617): transforming growth factor beta-3 proprotein [K13377]
* CXCL8 (100933600): interleukin-8 [K10030]
* IL6 (105750762): interleukin-6 [K05405]
* 100918907: C-C motif chemokine 2 [K14624]
* CSF3 (100925445): LOW QUALITY PROTEIN: granulocyte colony-stimulating factor [K05423]
* IL1B (100922350): interleukin-1 beta [K04519]
* TNF (100921875): tumor necrosis factor [K03156]
* IL12A (100914201): interleukin-12 subunit alpha [K05406]
* 100919934: interleukin-18-like [K05482]
* IL18 (100920716): interleukin-18 [K05482]
* 111719790: interleukin-18-like [K05482]
* KLRK1 (100932200): NKG2-D type II integral membrane protein [K06728]
* IFNG (105750683): interferon gamma [K04687]
* CD36 (100916220): platelet glycoprotein 4 [K06259]
* VCAM1 (100916035): vascular cell adhesion protein 1 isoform X2 [K06527]
* THBS1 (100926698): thrombospondin-1 [K16857]
* THBS2 (100913793): thrombospondin-2 [K04659]
* THBS4 (100926884): thrombospondin-4 [K04659]
* THBS3 (100928896): thrombospondin-3 isoform X1 [K04659]
* COMP (100934583): cartilage oligomeric matrix protein [K04659]
* SELE (100921346): E-selectin isoform X1 [K06494]
* ITGAL (100932849): integrin alpha-L isoform X1 [K05718]
* ITGB2 (100925715): integrin beta-2 [K06464]
* ICAM1 (100933797): intercellular adhesion molecule 1 [K06490]
* CD40LG (100918070): CD40 ligand [K03161]
* CD40 (100935349): tumor necrosis factor receptor superfamily member 5 [K03160]
* SELP (100920822): P-selectin [K06496]

Name of this pathway: Malaria - Sarcophilus harrisii (Tasmanian devil)
KEGG pathway shr05144
Class: Human Diseases > Infectious disease: parasitic
